Organism: Legionella clemsonensis. Proteins placed by automatic annotation (unreviewed entries).

Sub-pathway: iminoaspartate from L-aspartate (oxidase route)
Step 1 of 1: L-aspartate oxidase (EC 1.4.3.16). Genes: nadB (clem_09165, A0A222P3F2)
  L-aspartate + O2 = iminosuccinate + H2O2 [RHEA:25876]

Sub-pathway: nicotinate D-ribonucleotide from nicotinate
Step 1 of 1: nicotinate phosphoribosyltransferase (EC 6.3.4.21). Genes: pncB2 (clem_06975, A0A222P268)
  5-phospho-alpha-D-ribose 1-diphosphate + nicotinate + ATP + H2O = nicotinate beta-D-ribonucleotide + ADP + phosphate + diphosphate [RHEA:36163]

Sub-pathway: deamido-NAD(+) from nicotinate D-ribonucleotide
Step 1 of 1: nicotinate-nucleotide adenylyltransferase (EC 2.7.7.18). Genes: nadD (clem_06050, A0A222P1X1)
  nicotinate beta-D-ribonucleotide + ATP + H(+) = deamido-NAD(+) + diphosphate [RHEA:22860]

Sub-pathway: NAD(+) from deamido-NAD(+) (L-Gln route)
Step 1 of 1: NAD(+) synthase (glutamine-hydrolyzing) (EC 6.3.5.1). Genes: nadE (clem_09625, A0A222P3X4)
  deamido-NAD(+) + L-glutamine + ATP + H2O = L-glutamate + AMP + diphosphate + NAD(+) + H(+) [RHEA:24384]

Not placed at a step:
Other members. Genes: nadC (clem_09140, A0A222P3G2), nadA (clem_09170, A0A222P3N1)

Pathway: NAD(+) biosynthesis (cofactor biosynthesis) in Legionella clemsonensis.
